Lipid metabolism > lipid trafficking
Eragrostis curvula, MapMan bin assignment (PLAZA 5.0)

Identifier: 5.8
Parent bin: Lipid metabolism
Child terms with annotated genes: Lipid metabolism > lipid trafficking > endoplasmic reticulum-plasma membrane lipid transfer (4); Lipid metabolism > lipid trafficking > endoplasmic reticulum-plastid lipid transfer (32); Lipid metabolism > lipid trafficking > fatty acid export protein (FAX) (5); Lipid metabolism > lipid trafficking > peroxisomal fatty acid transporter (PXA1) (2); Lipid metabolism > lipid trafficking > fatty acid transporter (ABCA) (2)

Lipid metabolism > lipid trafficking > endoplasmic reticulum-plasma membrane lipid transfer (4):
EJB05_07185, EJB05_21786, EJB05_41997, EJB05_43716

Lipid metabolism > lipid trafficking > endoplasmic reticulum-plastid lipid transfer (32):
EJB05_01429, EJB05_32083, EJB05_02484, EJB05_34561, EJB05_17544, EJB05_36688, EJB05_04160, EJB05_37233, EJB05_41299, EJB05_50251, EJB05_08231, EJB05_39439, EJB05_06809, EJB05_22691, EJB05_49587, EJB05_22684, EJB05_06812, EJB05_44868, EJB05_32392, EJB05_44862, EJB05_02436, EJB05_54605, EJB05_43988, EJB05_44060, EJB05_51283,
EJB05_04175, EJB05_40776, EJB05_41861, EJB05_17565, EJB05_24545, EJB05_29210, EJB05_54097

Lipid metabolism > lipid trafficking > fatty acid export protein (FAX) (5):
EJB05_12230, EJB05_39173, EJB05_43595, EJB05_43599, EJB05_45144

Lipid metabolism > lipid trafficking > peroxisomal fatty acid transporter (PXA1) (2):
EJB05_18948 EJB05_34509

Lipid metabolism > lipid trafficking > fatty acid transporter (ABCA) (2):
EJB05_49380, EJB05_49446
